Vitamin B6 metabolism - Campylobacter jejuni subsp. jejuni NCTC 11168 = ATCC 700819
KEGG pathway cje00750
Organism: Campylobacter jejuni subsp. jejuni NCTC 11168 = ATCC 700819 (Prokaryotes > Bacteria > Campylobacterota > Campylobacter)
Projected from a reference pathway through KEGG orthologs, so not all of it need apply to this organism.
Class: Metabolism > Metabolism of cofactors and vitamins

[Pyridoxal phosphate biosynthesis, erythrose-4P => pyridoxal-P (module M00124, partly present)]
1. D-Erythrose 4-phosphate <=> 4-Phospho-D-erythronate. Reaction R01825. No gene is listed for this step.
2. 4-Phospho-D-erythronate <=> 2-Oxo-3-hydroxy-4-phosphobutanoate. Reaction R04210. No gene is listed for this step.
3. 2-Oxo-3-hydroxy-4-phosphobutanoate <=> O-Phospho-4-hydroxy-L-threonine. O-Phospho-4-hydroxy-L-threonine + 2-Oxoglutarate <=> 2-Oxo-3-hydroxy-4-phosphobutanoate + L-Glutamate (R05085, EC 2.6.1.52). Catalysed by phosphoserine aminotransferase: serC (Cj0326).
4. O-Phospho-4-hydroxy-L-threonine => 2-Amino-3-oxo-4-phosphonooxybutyrate. O-Phospho-4-hydroxy-L-threonine + NAD+ <=> 2-Amino-3-oxo-4-phosphonooxybutyrate + NADH + H+ (R05681, EC 1.1.1.262). Catalysed by 4-hydroxythreonine-4-phosphate dehydrogenase: pdxA (Cj1239).
5. 2-Amino-3-oxo-4-phosphonooxybutyrate => 3-Amino-2-oxopropyl phosphate. 2-Amino-3-oxo-4-phosphonooxybutyrate <=> 3-Amino-2-oxopropyl phosphate + CO2 (R07406, EC 1.1.1.262). Catalysed by 4-hydroxythreonine-4-phosphate dehydrogenase: pdxA.
6. 3-Amino-2-oxopropyl phosphate => Pyridoxine phosphate. 3-Amino-2-oxopropyl phosphate + 1-Deoxy-D-xylulose 5-phosphate <=> Pyridoxine phosphate + Orthophosphate + 2 H2O (R05838, EC 2.6.99.2). Catalysed by pyridoxine 5-phosphate synthase: pdxJ (Cj1238).
7. Pyridoxine phosphate => Pyridoxal phosphate. Reaction R00278. No gene is listed for this step.

[Further reactions]
  O-Phospho-4-hydroxy-L-threonine => 4-Hydroxy-L-threonine. O-Phospho-4-hydroxy-L-threonine + H2O <=> 4-Hydroxy-L-threonine + Orthophosphate (R05086, EC 4.2.3.1). Catalysed by threonine synthase: thrC (Cj0812).
